# IFNB1
Organism: Pan troglodytes

Receptors in cell-cell communication lists:
1. IFNAR1: listed by ConnectomeDB2025; inferred from the human pair; PMID 17174979, 1834641, 23872679
2. IFNAR2: listed by ConnectomeDB2025; inferred from the human pair; PMID 10395669, 17174979, 23872679, 30733680